MapMan bin: Phytohormone action > signalling peptides > CRP (cysteine-rich-peptide) category > EPF/EPFL-peptide activity > ERF-peptide receptor (ER)
Species: Pisum sativum
Database: MapMan bin assignment (PLAZA 5.0)
Identifier: 11.10.2.3.2
Parent bin: Phytohormone action > signalling peptides > CRP (cysteine-rich-peptide) category > EPF/EPFL-peptide activity

Genes assigned to this bin (2):
- Psat6g022040
- Psat6g202360
